Threonine biosynthesis from homoserine

Organism: Capsicum annuum
Source: Plant Reactome R-CAN-1119262; GO: L-threonine biosynthetic process (GO:0009088)

Inferred computationally, by protein orthology, from the curated rice pathway; names of forms and residue numbers follow that pathway's proteins.

Parent pathway: Amino acid biosynthesis

Steps in order:

(1) homoserine kinase
Equation: homoserine + ATP => O-phospho-L-homoserine + ADP
Compartment: plastid stroma
Catalysed by: LOC124894880 [cytosol], homoserine kinase activity (EC 2.7.1.39)
Where:
  homoserine = L-homoserine
Follows, from another pathway: homoserine dehydrogenase (in Homoserine biosynthesis)
Leads to: step 2

(2) threonine synthase
Equation: O-phospho-L-homoserine + H2O => Pi + L-Thr
Compartment: cytosol
Catalysed by: Homologues of threonine synthase (LOC_OS01G49890.1), threonine synthase activity (EC 4.2.3.1)
Where:
  L-Thr = L-threonine zwitterion
  Homologues of threonine synthase (LOC_OS01G49890.1) = any of LOC107876074, LOC107861704

Genes (3): LOC107861704, LOC107876074, LOC124894880